Malonyl-CoA biosynthesis in Nocardia brasiliensis ATCC 700358

Class: Lipid metabolism. Proteins placed by automatic annotation (unreviewed entries).

Other members. Genes: O3I_025920 (K0ETL4)
